# Protein biosynthesis > organelle translation machineries > translation initiation

Organism: Chondrus crispus
Source: MapMan bin assignment (Mercator4 X4, Ensembl Plants 39)

Protein biosynthesis > organelle translation machineries > translation initiation > methionyl-tRNA formyltransferase (1):
CHC_T00003453001

Protein biosynthesis > organelle translation machineries > translation initiation > IF-1 initiation factor (1):
- CHC_T00008801001 (Translation initiation factor IF1, Rhodoplastic)

Protein biosynthesis > organelle translation machineries > translation initiation > IF-2 initiation factor (2):
CHC_T00009026001 infB

Protein biosynthesis > organelle translation machineries > translation initiation > IF-3 initiation factor (2):
- infC (translation initiation factor 3)
- CHC_T00009331001 (Translation initiation factor IF3, mitochondrial)

Identifier: 17.6.3
Parent bin: Protein biosynthesis > organelle translation machineries
Child terms with annotated genes: Protein biosynthesis > organelle translation machineries > translation initiation > methionyl-tRNA formyltransferase (1); Protein biosynthesis > organelle translation machineries > translation initiation > IF-1 initiation factor (1); Protein biosynthesis > organelle translation machineries > translation initiation > IF-2 initiation factor (2); Protein biosynthesis > organelle translation machineries > translation initiation > IF-3 initiation factor (2)
